A KEGG organism pathway
Organism: Lachnoanaerobaculum umeaense (Prokaryotes > Bacteria > Clostridia > Lachnoanaerobaculum)
Projected from a reference pathway through KEGG orthologs, so not all of it need apply to this organism.

Reactions
  Propanoyl-CoA <=> Propenoyl-CoA. Electron-transferring flavoprotein + Propanoyl-CoA <=> Reduced electron-transferring flavoprotein + Propenoyl-CoA (R04432, EC 1.3.8.1). Catalysed by butyryl-CoA dehydrogenase: D4A81_03350, D4A81_11715, D4A81_12765.
  5,6-Dihydrouracil <=> 3-Ureidopropionate. 5,6-Dihydrouracil + H2O <=> 3-Ureidopropionate (R02269, EC 3.5.2.2). Catalysed by dihydropyrimidinase: hydA (D4A81_10545).
  3-Aminopropanal => beta-Alanine. 3-Aminopropanal + NAD+ + H2O <=> beta-Alanine + NADH + H+ (R00904, EC 1.2.1.3). Catalysed by aldehyde dehydrogenase (NAD+): D4A81_01870, D4A81_05130.
  4-Aminobutyraldehyde => 4-Aminobutanoate. 4-Aminobutyraldehyde + NAD+ + H2O <=> 4-Aminobutanoate + NADH + H+ (R02549, EC 1.2.1.3). Catalysed by aldehyde dehydrogenase (NAD+): D4A81_01870, D4A81_05130.

Name of this pathway: beta-Alanine metabolism - Lachnoanaerobaculum umeaense
KEGG pathway lua00410
Class: Metabolism > Metabolism of other amino acids
